Hexose metabolism in Microscilla marina ATCC 23134

Class: Carbohydrate metabolism. Proteins placed by automatic annotation (unreviewed entries).

Member: aldose 1-epimerase (EC 5.1.3.3). Genes: M23134_00504 (A1ZJ84)
  alpha-D-glucose = beta-D-glucose [RHEA:10264]
